A KEGG organism pathway
Organism: Rickettsia peacockii (Prokaryotes > Bacteria > Alphaproteobacteria > Rickettsia)
Projected from a reference pathway through KEGG orthologs, so not all of it need apply to this organism.

Reactions
  L-Selenomethionine => Selenomethionyl-tRNA(Met). ATP + L-Selenomethionine + tRNA(Met) <=> AMP + Diphosphate + Selenomethionyl-tRNA(Met) (R04773, EC 6.1.1.10). Catalysed by methionyl-tRNA synthetase: RPR_06490.
  Selenite => Hydrogen selenide. Hydrogen selenide + 3 NADP+ + 3 H2O <=> Selenite + 3 NADPH + 5 H+ (R03596, EC 1.8.1.9). Catalysed by thioredoxin reductase (NADPH): RPR_00435, RPR_00560.
  Methylselenic acid => Methaneselenol. 2 NADPH + 2 H+ + Methylselenic acid <=> 2 NADP+ + 2 H2O + Methaneselenol (R09372, EC 1.8.1.9). Catalysed by thioredoxin reductase (NADPH): RPR_00435, RPR_00560.

Name of this pathway: Selenocompound metabolism - Rickettsia peacockii
KEGG pathway rpk00450
Class: Metabolism > Metabolism of other amino acids
